Acetyl-CoA biosynthesis in Segatella baroniae F0067

Class: Metabolic intermediate biosynthesis. Proteins placed by automatic annotation (unreviewed entries).

Sub-pathway: acetyl-CoA from acetate
Step 1 of 2: acetate kinase (EC 2.7.2.1). Genes: ackA (HMPREF9135_0381, U2P7Y4)
  acetate + ATP = acetyl phosphate + ADP [RHEA:11352]
